Organism: Piloderma croceum F 1598. Proteins placed by automatic annotation (unreviewed entries).

Member: tetrahydrofolate synthase (EC 6.3.2.17). Genes: PILCRDRAFT_811436 (A0A0C3BWL6)
  (6S)-5,6,7,8-tetrahydrofolyl-(gamma-L-Glu)(n) + L-glutamate + ATP = (6S)-5,6,7,8-tetrahydrofolyl-(gamma-L-Glu)(n+1) + ADP + phosphate + H(+) [RHEA:10580]
Other members. Genes: PILCRDRAFT_60891 (A0A0C3GBI7)

Pathway: tetrahydrofolylpolyglutamate biosynthesis (cofactor biosynthesis) in Piloderma croceum F 1598.
